Organism: Duganella vulcania. Proteins placed by automatic annotation (unreviewed entries).

Sub-pathway: D-ribose 5-phosphate from D-ribulose 5-phosphate (non-oxidative stage)
Step 1 of 1: ribose-5-phosphate isomerase (EC 5.3.1.6). Genes: rpiA (GTP81_30430, A0A845HQQ8)
  aldehydo-D-ribose 5-phosphate = D-ribulose 5-phosphate [RHEA:14657]

Sub-pathway: D-glyceraldehyde 3-phosphate and beta-D-fructose 6-phosphate from D-ribose 5-phosphate and D-xylulose 5-phosphate (non-oxidative stage)
Step 2 of 3: transaldolase (EC 2.2.1.2). Genes: tal (GTP81_05265, A0A845HAM8), tal (GTP81_21975, A0A845HPQ8)
  D-sedoheptulose 7-phosphate + D-glyceraldehyde 3-phosphate = D-erythrose 4-phosphate + beta-D-fructose 6-phosphate [RHEA:17053]

Sub-pathway: D-ribulose 5-phosphate from D-glucose 6-phosphate (oxidative stage)
Step 1 of 3: glucose-6-phosphate dehydrogenase (NADP(+)) (EC 1.1.1.49); glucose-6-phosphate dehydrogenase [NAD(P)(+)] (EC 1.1.1.363). Genes: zwf (GTP81_21955, A0A845HPK1)
  D-glucose 6-phosphate + NADP(+) = 6-phospho-D-glucono-1,5-lactone + NADPH + H(+) [RHEA:15841]

Pathway: pentose phosphate pathway (carbohydrate degradation) in Duganella vulcania.
